Pathway: Cobalamin transport and metabolism - Marinobacter salinus
KEGG pathway msq04980
Organism: Marinobacter salinus (Prokaryotes > Bacteria > other Gammaproteobacteria > Marinobacter)
Derived from the reference map by orthology, which does not show that the pathway is active here.
Class: Organismal Systems > Digestive system

Interactions and regulation (reference wiring, genes placed by orthology)
  BKP64_07905 [MMAB] activates Cob(II)alamin by binding.

Genes
  BKP64_07905: ATP:cob(I)alamin adenosyltransferase [K00798; EC 2.5.1.17]
  BKP64_05175: methionine synthase [K00548; EC 2.1.1.13]
